L-histidine degradation into L-glutamate in Hymenobacter edaphi

Class: Amino-acid degradation. Proteins placed by automatic annotation (unreviewed entries).

Sub-pathway: N-formimidoyl-L-glutamate from L-histidine
Step 1 of 3: histidine ammonia-lyase (EC 4.3.1.3). Genes: hutH (DLM85_02095, A0A328BR08)
  L-histidine = trans-urocanate + NH4(+) [RHEA:21232]
Step 2 of 3: urocanate hydratase (EC 4.2.1.49). Genes: hutU (DLM85_00775, A0A328BQS2)
  4-imidazolone-5-propanoate = trans-urocanate + H2O [RHEA:13101]
Step 3 of 3: imidazolonepropionase (EC 3.5.2.7). Genes: hutI (DLM85_00955, A0A328BWK3)
  4-imidazolone-5-propanoate + H2O = N-formimidoyl-L-glutamate [RHEA:23660]
